Glycerol degradation via glycerol kinase pathway in Coccidioides immitis RS

Class: Polyol metabolism. Proteins placed by automatic annotation (unreviewed entries).

Other members. Genes: CIMG_10105 (J3K0U0), CIMG_01582 (J3KJI0)
